UMP biosynthesis via de novo pathway in Novosphingobium marinum

Class: Pyrimidine metabolism. Proteins placed by automatic annotation (unreviewed entries).

Sub-pathway: (S)-dihydroorotate from bicarbonate
Step 1 of 3: carbamoyl-phosphate synthase (glutamine-hydrolyzing) (EC 6.3.5.5); glutaminase (EC 3.5.1.2). Genes: carA (FHS75_000459, A0A7Y9XTA2)
  hydrogencarbonate + L-glutamine + 2 ATP + H2O = carbamoyl phosphate + L-glutamate + 2 ADP + phosphate + 2 H(+) [RHEA:18633]
  L-glutamine + H2O = L-glutamate + NH4(+) [RHEA:15889]
Step 1 of 3: carbamoyl-phosphate synthase (glutamine-hydrolyzing) (EC 6.3.5.5); carbamoyl-phosphate synthase (ammonia) (EC 6.3.4.16). Genes: carB (FHS75_000460, A0A7Y9XVK2)
  hydrogencarbonate + L-glutamine + 2 ATP + H2O = carbamoyl phosphate + L-glutamate + 2 ADP + phosphate + 2 H(+) [RHEA:18633]
  hydrogencarbonate + NH4(+) + 2 ATP = carbamoyl phosphate + 2 ADP + phosphate + 2 H(+) [RHEA:18029]
Step 2 of 3: aspartate carbamoyltransferase (EC 2.1.3.2). Genes: pyrB (FHS75_002748, A0A7Z0BUM0)
  carbamoyl phosphate + L-aspartate = N-carbamoyl-L-aspartate + phosphate + H(+) [RHEA:20013]

Sub-pathway: orotate from (S)-dihydroorotate (quinone route)
Step 1 of 1: dihydroorotate dehydrogenase (quinone) (EC 1.3.5.2). Genes: pyrD (FHS75_001931, A0A7Z0BVW6)
  (S)-dihydroorotate + a quinone = orotate + a quinol [RHEA:30187]

Sub-pathway: UMP from orotate
Step 1 of 2: orotate phosphoribosyltransferase (EC 2.4.2.10). Genes: pyrE (FHS75_001463, A0A7Y9XV35)
  orotidine 5'-phosphate + diphosphate = orotate + 5-phospho-alpha-D-ribose 1-diphosphate [RHEA:10380]
Step 2 of 2: orotidine-5'-phosphate decarboxylase (EC 4.1.1.23). Genes: pyrF (FHS75_000130, A0A7Y9XUV8)
  orotidine 5'-phosphate + H(+) = UMP + CO2 [RHEA:11596]

Not placed at a step:
Other members. Genes: FHS75_003138 (A0A7Z0BWY4)
